superpathway of guanosine nucleotides de novo biosynthesis I

Organism: Eucalyptus grandis
Source: EgrandisCyc enzyme list, placed on PMN pathways by enzyme name (computationally predicted pathway/genome database)

Identifier: PWY-7228
Pathway class: Purine Nucleotide De Novo Biosynthesis
Sub-pathways: guanosine deoxyribonucleotides de novo biosynthesis I; guanosine ribonucleotides de novo biosynthesis
Linked pathways: IMP -> Inosine-5'-phosphate Biosynthesis
Evidence in the reference record: computational

Steps:
[guanosine ribonucleotides de novo biosynthesis]
1. IMP + H2O + NAD+ <=> XMP + NADH + H+ (EC 1.1.1.205; IMP-DEHYDROG-RXN)
   enzyme: inosine 5'-monophosphate dehydrogenase, encoded by Eucgr.L02511, Eucgr.E02909, Eucgr.I02089
2. XMP + H2O + L-glutamine + ATP => 2 H+ + L-glutamate + GMP + diphosphate + AMP (EC 6.3.5.2; GMP-SYN-GLUT-RXN)
   enzyme: xanthosine-5'-phosphate:L-glutamine amido-ligase (AMP-forming), encoded by Eucgr.E00626
3. ATP + GMP <=> ADP + GDP (EC 2.7.4.8; GUANYL-KIN-RXN)
   enzyme: guanylate kinase, encoded by Eucgr.A02380, Eucgr.B01158
4. ATP + GDP => ADP + GTP (EC 2.7.4.6; GDPKIN-RXN)
   no enzyme is linked to this step in the database
[guanosine deoxyribonucleotides de novo biosynthesis I]
5. GDP + a reduced thioredoxin => dGDP + an oxidized thioredoxin + H2O (EC 1.17.4.1; GDPREDUCT-RXN)
   enzyme: ribonucleoside-diphosphate reductase, encoded by Eucgr.H04893, Eucgr.B01150, Eucgr.I01646
6. ATP + dGDP => ADP + dGTP (EC 2.7.4.6; DGDPKIN-RXN)
   no enzyme is linked to this step in the database

Genes (9): Eucgr.L02511, Eucgr.E02909, Eucgr.I02089, Eucgr.E00626, Eucgr.A02380, Eucgr.B01158, Eucgr.H04893, Eucgr.B01150, Eucgr.I01646
